L-homocysteine biosynthesis in Kwoniella mangroviensis CBS 10435

Class: Amino-acid biosynthesis. Proteins placed by automatic annotation (unreviewed entries).

Sub-pathway: L-homocysteine from S-adenosyl-L-homocysteine
Step 1 of 1: adenosylhomocysteinase (EC 3.13.2.1). Genes: L486_03438 (A0A1B9IU46)
  S-adenosyl-L-homocysteine + H2O = L-homocysteine + adenosine [RHEA:21708]
